Organism: Vreelandella subterranea. Proteins placed by automatic annotation (unreviewed entries).

Sub-pathway: ADP-L-glycero-beta-D-manno-heptose from D-glycero-beta-D-manno-heptose 7-phosphate
Step 3 of 4: D-glycero-beta-D-manno-heptose 1-phosphate adenylyltransferase (EC 2.7.7.70); D-glycero-beta-D-manno-heptose-7-phosphate kinase (EC 2.7.1.167). Genes: hldE (SAMN04487958_101547, A0A1H9Q6W2)
  D-glycero-beta-D-manno-heptose 1-phosphate + ATP + H(+) = ADP-D-glycero-beta-D-manno-heptose + diphosphate [RHEA:27465]
  D-glycero-beta-D-manno-heptose 7-phosphate + ATP = D-glycero-beta-D-manno-heptose 1,7-bisphosphate + ADP + H(+) [RHEA:27473]
Step 4 of 4: ADP-glyceromanno-heptose 6-epimerase (EC 5.1.3.20). Genes: hldD (SAMN04487958_101537, A0A1H9Q4J1)
  ADP-D-glycero-beta-D-manno-heptose = ADP-L-glycero-beta-D-manno-heptose [RHEA:17577]

Pathway: ADP-L-glycero-beta-D-manno-heptose biosynthesis (nucleotide-sugar biosynthesis) in Vreelandella subterranea.
